WNT mediated activation of DVL

Organism: Rattus norvegicus
Source: Reactome R-RNO-201688

Inferred computationally, by protein orthology, from the curated human pathway; names of forms and residue numbers follow that pathway's proteins.

Evidence (PubMed): 11433294, 18772438, 15935773, 18093802, 11336703, 15459103, 17529994, 14636582, 20006983, 19561074, 10990458, 9214626, 22017973

Parent pathway: TCF dependent signaling in response to WNT

Steps in order:

Step 1: CSNK2-mediated phosphorylation of DVL
Inputs: ATP + DVL
Outputs: p-DVL + ADP
Location: cytosol
Catalysed by: Casein kinase II, protein serine/threonine kinase activity (EC 2.7.11.-)
Where:
  DVL = any of DVL1, Dvl2, DVL3
  p-DVL = any of phospho-Dvl1 {O-phospho-L-serine}, p-Dvl2, p-DVL3
  p-Dvl2: with phosphorylated residue
  p-DVL3: with phosphorylated residue
  Casein kinase II = complex of 2 CSNK2(A1:A1/A1:A2/A2:A2), 2 CSNK2B
  CSNK2(A1:A1/A1:A2/A2:A2) = any of CSNK2A1 dimer, CSNK2A2 dimer, CSNK2A1:CSNK2A2
  CSNK2A1 dimer = complex of 2 Csnk2a1
  CSNK2A2 dimer = complex of 2 Csnk2a2
  CSNK2A1:CSNK2A2 = complex of Csnk2a2, Csnk2a1
Evidence (PubMed): 10698942, 9192851, 7744250, 9214626, 21285348
Followed by: step 2

Step 2: WNT signaling stimulates CSNK1-dependent phosphorylation of DVL
Inputs: ATP + p-DVL
Outputs: pp-DVL + ADP
Location: cytosol
Catalysed by: CSNK1E, protein serine/threonine kinase activity (EC 2.7.11.-)
Where:
  pp-DVL = any of phospho-Dvl1 {2 x phosphorylated residue}, phospho-Dvl2, phospho-Dvl3
  phospho-Dvl2: with 2 x phosphorylated residue
  phospho-Dvl3: with 2 x phosphorylated residue
Evidence (PubMed): 10517632, 11818547, 12556519, 11425858, 16965538, 21285348, 10535959
Followed by: step 3

Step 3: Phosphorylated DVL recruits PIP5K1B to the plasma membrane
Inputs: Pip5k1b + pp-DVL
Outputs: ppDVL:PIP5K1B
Location: cytosol
Where:
  ppDVL:PIP5K1B = complex of Pip5k1b, pp-DVL
Evidence (PubMed): 18772438
Followed by: step 4

Step 4: DVL-associated PIP5K1B phosphorylates PI4P to PI(4,5)P2
Inputs: ATP [cytosol] + PI4P [plasma membrane]
Outputs: PIP2 [plasma membrane] + ADP [cytosol]
Catalysed by: ppDVL:PIP5K1B [cytosol], 1-phosphatidylinositol-4-phosphate 5-kinase activity (EC 2.7.1.68)
Where:
  PI4P = 1-phosphatidyl-1D-myo-inositol 4-phosphate
  PIP2 = 1-phosphatidyl-1D-myo-inositol 4,5-bisphosphate(5-)
Evidence (PubMed): 18772438, 15459103, 19561074, 17569865

Genes (8): Csnk1e, Csnk2a1, Csnk2a2, Csnk2b, Dvl1, Dvl2, Dvl3, Pip5k1b